A KEGG organism pathway
Organism: Gilliamella apicola (Prokaryotes > Bacteria > other Gammaproteobacteria > Gilliamella)
Derived from the reference map by orthology, which does not show that the pathway is active here.

## Reactions
* L-Methionine => S-Adenosyl-L-methionine. Orthophosphate + Diphosphate + S-Adenosyl-L-methionine <=> ATP + L-Methionine + H2O (R00177, EC 2.5.1.6). Catalysed by S-adenosylmethionine synthetase: GAPWK_2426.
* cis-beta-D-Glucosyl-2-hydroxycinnamate => cis-2-Hydroxycinnamate. cis-beta-D-Glucosyl-2-hydroxycinnamate + H2O <=> cis-2-Hydroxycinnamate + D-Glucose (R04998, EC 3.2.1.21). Catalysed by beta-glucosidase: GAPWK_0696, GAPWK_1977.
* 3-Dehydroshikimate => 3,5-Dehydroshikimate. 3-Dehydroshikimate + NADP+ <=> 3,5-Dehydroshikimate + NADPH + H+ (R12885, EC 1.1.1.25). Catalysed by shikimate dehydrogenase: GAPWK_1001.

This pathway is Biosynthesis of various plant secondary metabolites - Gilliamella apicola.
KEGG pathway gap00999
Class: Metabolism > Biosynthesis of other secondary metabolites
